Organism: Fusarium floridanum. Proteins placed by automatic annotation (unreviewed entries).

Other members. Genes: CEP51_011340 (A0A428RBL5)

Pathway: biotin biosynthesis (cofactor biosynthesis) in Fusarium floridanum.
